Protoheme biosynthesis in Brevibacillus panacihumi W25

Class: Porphyrin-containing compound metabolism. Proteins placed by automatic annotation (unreviewed entries).

Member: coproporphyrinogen III oxidase (coproporphyrin-forming) (EC 1.3.3.15). Genes: T458_04695 (V6MM78)
  coproporphyrinogen III + 3 O2 = coproporphyrin III + 3 H2O2 [RHEA:43436]
Member: coproporphyrin ferrochelatase (EC 4.99.1.9). Genes: cpfC (T458_04700, V6MDK8)
  Fe-coproporphyrin III + 2 H(+) = coproporphyrin III + Fe(2+) [RHEA:49572]
